Glycolysis in senescence
Organism: Rattus norvegicus. WikiPathways WP5049.
This pathway was inferred from Homo sapiens pathway WP5049.gpml (WP5049_r141824) with a 83.0% conversion rate.
Classified as: cellular senescence pathway; glycolysis pathway; classic metabolic pathway

Glycolysis appears to be upregulated in most senescent phenotypes. This is hypothesized to match with the increased need for proteins and lipids needed for senescence-associated events such as extracellular secretions (SASP) and cell enlargement (Wiley & Campisi, 2016). It is also supposed to cause an increase in NF-κB signalling and cause inflammatory cascades associated with senescence. Glycolysis is also responsible for increased lactate production by producing pyruvate, along with several other mechanisms including upregulated lactate dehydrogenase (LDHA), pyruvate kinase (PKM), serinolysis and glutaminolysis. Pyruvate kinase (PKM) is responsible for the last conversion step of glycolysis, producing pyruvate. The enzyme is upregulated in replicative senescence and leads to increased TCA activity and oxygen consumption rate (Sabbatinelli et al., 2019). Findings were similar in another study on oncogene-induced senescence (OIS) (Dörr et al., 2013). PKM is also thought to increase lactate production indirectly (Zwerschke et al., 2003). In parallel, lactate dehydrogenase (LDHA) is also upregulated, which leads to this increase in lactate levels in senescent cells. Senescence induced by oncogenes also has an impact on serinolysis and glutaminolysis. These are processes in which serine and glutamine are consumed to produce energy. They usually take place in tumour cells as an alternative source of energy, and produce lactate (among others) as a by-product. It has been found that both processes are increased in OIS, and lead to increases in lactate levels (Mazurek et al., 2001). Such increased levels of lactate lead to several events associated with senescence, such as tumorigenesis, wound healing and evasion from immune responses (Nacarelli & Sell, 2017). 

The upregulation of several glycolytic enzymes seems to mediate increased glycolysis in various types of induced senescence. Depending on the stimulus, various proteins and genes influence glycolytic rates. For example, in irradiation-induced senescence, this effect seems to be mediated by AMPK activation and NF-kB signalling (Nacarelli & Sell, 2017). Similarly, in OIS, the retinoblastoma protein appears to upregulate glycolytic genes (Nacarelli & Sell, 2017). The very important p53 is known to be a central mediator of senescence, due to its role in cell cycle regulation. It has been found to negatively affect glycolysis (Gu et al., 2018). However it also has an indirect positive effect on it, by activating G6PDH in stressed cells (Jiang et al., 2011). TP53 is therefore thought to have a regulatory role on glycolysis and is interesting in the context of senescence.

While most glycolytic enzymes are upregulated (Zwerschke et al., 2003), GAPDH seems to decrease. This may partially be explained by the sensitivity of the enzyme to oxidative stress.

Interactions:
- (Enolase, Aldoc, Hk1, PGM, PGK1, Pyruvate kinase) stimulates [Glycolysis]
- [Glycolysis] stimulates [TCA cycle]
- [Glycolysis] stimulates [NF-kB signaling]
- [Glycolysis] stimulates Pyruvate (stimulated by PKM)
- [Glycolysis] stimulates (Lipids, Proteins) (Increased glycolysis is needed to match the demand for lipids and proteins due to the senescent phenotype)
- [NF-kB signaling] stimulates [Glycolysis]
- [NF-kB signaling] stimulates Inflammatory signaling cascade
- Pyruvate stimulates Lactate (catalysed by LDHA)
- Lactate stimulates Acidification of cellular environment
- Acidification of cellular environment stimulates Wound healing; Tumorigenesis; Evading immune response (PMID 27591812)
- (Lipids, Proteins) stimulates [Senescence-associated secretory phenotype (SASP)] (PMID 27304503)
- [Oncogene induced senescence] stimulates PKM (Findings similar to those of replicative senescence were seen with OIS regarding PKM, OCR and TCA activation; PMID 23945590)
- [Oncogene induced senescence] stimulates Rb1 (PMID 27591812)
- PKM stimulates Oxygen consumption rate
- PKM stimulates [TCA cycle]
- PKM stimulates Lactate (PMID 12943534)
- Rb1 stimulates [Glycolysis]
- [Oxidative stress] -| Gapdh-ps1 (GAPDH is sensitive to oxidative stress, and that may explain why this glycolytic enzyme is downregulated instead of upregulated)
- Gapdh-ps1 stimulates [Glycolysis]
- Replicative senescence stimulates PKM (In replicative senescence, PKM1 and PKM2 were upregulated; PMID 31920721)
- Irradiation stimulates Prkaa1 (PMID 27591812)
- Prkaa1 stimulates [NF-kB signaling]
- Tp53 -| [Glycolysis] (PMID 29362483)
- Tp53 stimulates G6PD (stimulated by Stress; PMID 21336310)
- G6PD stimulates [Glycolysis]
- (Glutamine, Serine) => Lactate (stimulated by [Oncogene induced senescence]; PMID 11687968)

Genes and proteins (11): Aldoc, Rb1, Hk1, G6pd, Ldha, Prkaa1, Pgk1, Tp53, Gapdh-ps1, PKM, Pyruvate kinase

Metabolites: Lactate, Pyruvate, Glutamine, PGM, Lipids, Serine, Proteins

Linked pathways: Oxidative stress; Oncogene induced senescence; TCA cycle; Senescence-associated secretory phenotype (SASP); NF-kB signaling; Glycolysis
Diagram labels: Cell enlargement
References:
- Nacarelli T et al. (2017) Targeting metabolism in cellular senescence, a role for intervention https://doi.org/10.1016/j.mce.2016.08.049. PMID 27591812
- Sabbatinelli J et al. (2019) Where Metabolism Meets Senescence: Focus on Endothelial Cells. Front Physiol. PMID 31920721
- Birgit Veldman (2020) Metabolic hallmarks of cellular senescence: highlighting the role of intracellular pathways in various senescent phenotypes Unpublished. NA NA
- Dörr JR et al. (2013) Synthetic lethal metabolic targeting of cellular senescence in cancer therapy. Nature. PMID 23945590
- Jiang P et al. (2011) p53 regulates biosynthesis through direct inactivation of glucose-6-phosphate dehydrogenase. Nat Cell Biol. PMID 21336310
- Mazurek S et al. (2001) Metabolic cooperation between different oncogenes during cell transformation: interaction between activated ras and HPV-16 E7. Oncogene. PMID 11687968
- Zwerschke W et al. (2003) Metabolic analysis of senescent human fibroblasts reveals a role for AMP in cellular senescence. Biochem J. PMID 12943534
- Wiley CD et al. (2016) From Ancient Pathways to Aging Cells-Connecting Metabolism and Cellular Senescence. Cell Metab. PMID 27304503
- Gu J et al. (2018) Inhibition of p53 prevents diabetic cardiomyopathy by preventing early-stage apoptosis and cell senescence, reduced glycolysis, and impaired angiogenesis. Cell Death Dis. PMID 29362483